A KEGG organism pathway
Organism: Luteimonas fraxinea (Prokaryotes > Bacteria > other Gammaproteobacteria > Luteimonas)
Genes are placed on KEGG's reference pathway by orthology. The organism may not use every step.

## Reactions
5-Carboxy-2-pentenoyl-CoA => (3S)-3-Hydroxyadipyl-CoA. 5-Carboxy-2-pentenoyl-CoA + H2O <=> (3S)-3-Hydroxyadipyl-CoA (R06942, EC 4.2.1.17). Catalysed by 3-hydroxyacyl-CoA dehydrogenase / enoyl-CoA hydratase / 3-hydroxybutyryl-CoA epimerase: LU699_00705.
(3S)-3-Hydroxyadipyl-CoA => 3-Oxoadipyl-CoA. (3S)-3-Hydroxyadipyl-CoA + NAD+ <=> 3-Oxoadipyl-CoA + NADH + H+ (R06941, EC 1.1.1.35). Catalysed by 3-hydroxyacyl-CoA dehydrogenase / enoyl-CoA hydratase / 3-hydroxybutyryl-CoA epimerase: LU699_00705.

The pathway described above: Caprolactam degradation - Luteimonas fraxinea
KEGG pathway lfx00930
Class: Metabolism > Xenobiotics biodegradation and metabolism
